A KEGG organism pathway
Organism: Dermacoccus abyssi (Prokaryotes > Bacteria > Actinomycetota > Dermacoccus)
Projected from a reference pathway through KEGG orthologs, so not all of it need apply to this organism.

Reaction sequence 1
(1) D-Glyceraldehyde 3-phosphate + Pyruvate <=> 1-Deoxy-D-xylulose 5-phosphate. Pyruvate + D-Glyceraldehyde 3-phosphate <=> 1-Deoxy-D-xylulose 5-phosphate + CO2 (R05636, EC 2.2.1.7). Catalysed by 1-deoxy-D-xylulose-5-phosphate synthase: dxs (FV141_05850).
(2) 1-Deoxy-D-xylulose 5-phosphate => 2-C-Methyl-D-erythritol 4-phosphate. 2-C-Methyl-D-erythritol 4-phosphate + NADP+ <=> 1-Deoxy-D-xylulose 5-phosphate + NADPH + H+ (R05688, EC 1.1.1.267). Catalysed by 1-deoxy-D-xylulose-5-phosphate reductoisomerase: FV141_08645.
(3) 2-C-Methyl-D-erythritol 4-phosphate => 4-(Cytidine 5'-diphospho)-2-C-methyl-D-erythritol. 2-C-Methyl-D-erythritol 4-phosphate + CTP <=> 4-(Cytidine 5'-diphospho)-2-C-methyl-D-erythritol + Diphosphate (R05633, EC 2.7.7.60). Catalysed by 2-C-methyl-D-erythritol 4-phosphate cytidylyltransferase: FV141_11000.
(4) 4-(Cytidine 5'-diphospho)-2-C-methyl-D-erythritol => 2-Phospho-4-(cytidine 5'-diphospho)-2-C-methyl-D-erythritol. 4-(Cytidine 5'-diphospho)-2-C-methyl-D-erythritol + ATP <=> 2-Phospho-4-(cytidine 5'-diphospho)-2-C-methyl-D-erythritol + ADP (R05634, EC 2.7.1.148). Catalysed by 4-diphosphocytidyl-2-C-methyl-D-erythritol kinase: FV141_10520.
(5) 2-Phospho-4-(cytidine 5'-diphospho)-2-C-methyl-D-erythritol => 2-C-Methyl-D-erythritol 2,4-cyclodiphosphate. 2-Phospho-4-(cytidine 5'-diphospho)-2-C-methyl-D-erythritol <=> 2-C-Methyl-D-erythritol 2,4-cyclodiphosphate + CMP (R05637, EC 4.6.1.12). Catalysed by 2-C-methyl-D-erythritol 2,4-cyclodiphosphate synthase: FV141_10995.
(6) 2-C-Methyl-D-erythritol 2,4-cyclodiphosphate => 1-Hydroxy-2-methyl-2-butenyl 4-diphosphate. 2-C-Methyl-D-erythritol 2,4-cyclodiphosphate + 2 Reduced ferredoxin <=> 1-Hydroxy-2-methyl-2-butenyl 4-diphosphate + H2O + 2 Oxidized ferredoxin (R08689, EC 1.17.7.1). Catalysed by (E)-4-hydroxy-3-methylbut-2-enyl-diphosphate synthase: ispG (FV141_08630). Alternatively: 1-Hydroxy-2-methyl-2-butenyl 4-diphosphate + H2O + Oxidized flavodoxin <=> 2-C-Methyl-D-erythritol 2,4-cyclodiphosphate + Reduced flavodoxin (R10859, EC 1.17.7.3). Catalysed by (E)-4-hydroxy-3-methylbut-2-enyl-diphosphate synthase: ispG.
(7) 1-Hydroxy-2-methyl-2-butenyl 4-diphosphate => Isopentenyl diphosphate. 1-Hydroxy-2-methyl-2-butenyl 4-diphosphate + 2 Reduced ferredoxin + 2 H+ <=> Isopentenyl diphosphate + 2 Oxidized ferredoxin + H2O (R05884, EC 1.17.7.4). Catalysed by 4-hydroxy-3-methylbut-2-en-1-yl diphosphate reductase: FV141_03450.
(8) Isopentenyl diphosphate <=> Dimethylallyl diphosphate (R01123, EC 5.3.3.2). Catalysed by isopentenyl-diphosphate Delta-isomerase: FV141_01790.

Reaction sequence 2
(1) Dimethylallyl diphosphate + Isopentenyl diphosphate => Geranyl diphosphate. Dimethylallyl diphosphate + Isopentenyl diphosphate <=> Diphosphate + Geranyl diphosphate (R01658, EC 2.5.1.1). Catalysed by geranylgeranyl diphosphate synthase, type I: FV141_01785, FV141_05535.
(2) Geranyl diphosphate + Isopentenyl diphosphate => trans,trans-Farnesyl diphosphate. Geranyl diphosphate + Isopentenyl diphosphate <=> Diphosphate + trans,trans-Farnesyl diphosphate (R02003, EC 2.5.1.10). Catalysed by geranylgeranyl diphosphate synthase, type I: FV141_01785, FV141_05535.
(3) trans,trans-Farnesyl diphosphate + Isopentenyl diphosphate => Geranylgeranyl diphosphate. trans,trans-Farnesyl diphosphate + Isopentenyl diphosphate <=> Diphosphate + Geranylgeranyl diphosphate (R02061, EC 2.5.1.29). Catalysed by geranylgeranyl diphosphate synthase, type I: FV141_01785, FV141_05535.

Further reactions
  Acetyl-CoA <=> Acetoacetyl-CoA. 2 Acetyl-CoA <=> CoA + Acetoacetyl-CoA (R00238, EC 2.3.1.9). Catalysed by acetyl-CoA C-acetyltransferase: FV141_03045, FV141_04310, FV141_10380.
  Geranyl diphosphate + Isopentenyl diphosphate => 2-cis,6-trans-Farnesyl diphosphate. Geranyl diphosphate + Isopentenyl diphosphate <=> 2-cis,6-trans-Farnesyl diphosphate + Diphosphate (R08528, EC 2.5.1.68). Catalysed by short-chain Z-isoprenyl diphosphate synthase: FV141_10270.
  1-Hydroxy-2-methyl-2-butenyl 4-diphosphate => Dimethylallyl diphosphate. Dimethylallyl diphosphate + 2 Oxidized ferredoxin + H2O <=> 1-Hydroxy-2-methyl-2-butenyl 4-diphosphate + 2 Reduced ferredoxin + 2 H+ (R08210, EC 1.17.7.4). Catalysed by 4-hydroxy-3-methylbut-2-en-1-yl diphosphate reductase: FV141_03450.
  trans,trans-Farnesyl diphosphate => di-trans,poly-cis-Undecaprenyl diphosphate. trans,trans-Farnesyl diphosphate + 8 Isopentenyl diphosphate <=> di-trans,poly-cis-Undecaprenyl diphosphate + 8 Diphosphate (R06447, EC 2.5.1.31). Catalysed by undecaprenyl diphosphate synthase: FV141_08235.

This pathway is Terpenoid backbone biosynthesis - Dermacoccus abyssi.
KEGG pathway day00900
Class: Metabolism > Metabolism of terpenoids and polyketides

Terpenoids, also known as isoprenoids, are a large class of natural products consisting of isoprene (C5) units. There are two biosynthetic pathways, the mevalonate pathway and the non-mevalonate pathway or the MEP/DOXP pathway, for the terpenoid building blocks: isopentenyl diphosphate (IPP) and dimethylallyl diphosphate (DMAPP). The action of prenyltransferases then generates higher-order building blocks: geranyl diphosphate (GPP), farsenyl diphosphate (FPP), and geranylgeranyl diphosphate (GGPP), which are the precursors of monoterpenoids (C10), sesquiterpenoids (C15), and diterpenoids (C20), respectively. Condensation of these building blocks gives rise to the precursors of sterols (C30) and carotenoids (C40). The MEP/DOXP pathway is absent in higher animals and fungi, but in green plants the MEP/DOXP and mevalonate pathways co-exist in separate cellular compartments. The MEP/DOXP pathway, operating in the plastids, is responsible for the formation of essential oil monoterpenes and linalyl acetate, some sesquiterpenes, diterpenes, and carotenoids and phytol. The mevalonate pathway, operating in the cytosol, gives rise to triterpenes, sterols, and most sesquiterpenes.

Modules complete in this genome
  C10-C20 isoprenoid biosynthesis, bacteria (M00364)
  C10-C20 isoprenoid biosynthesis, archaea (M00365)
  C5 isoprenoid biosynthesis, non-mevalonate pathway (M00096)
